One subsystem of 1499973.35 (emmamglass/ProbioticsAndWomensHealth), a genome-scale metabolic model of Escherichia marmotae: 17 reactions and 20 genes.
The model file names no subsystems; reactions are grouped by the subsystem or pathway that their identifiers have in BiGG, VMH, KEGG or MetaCyc, so a group may be only a fragment of its pathway.
Identifiers like mtuh:I917_06110 are KEGG genes, often of other species, which seem to stand in for this genome's matching genes.

reaction | equation | compartment | EC | gene rule | PMID
Molybdenum Cofactor Biosynthesis Protein 1 | H2O + GTP => PPi + 8-amino-2,12,12-trihydroxy-4,4a,5a,6,9,10,11,11a,12,12a-decahydro-[1,3,2]dioxaphosphinino[4',5':5,6]pyrano[3,2-g]pteridine 2-oxide + H+ | cytosol | 4.1.99.18 | mtuh:I917_06110 or ema:C1192_08420 | -
Gtp 8,9-Hydrolase | H2O + GTP => Formamidopyrimidine nucleoside triphosphate + H+ | cytosol | 3.5.4.16 | ruk:A4V00_00365 or eco:b2153 | -
Formamidopyrimidine Nucleoside Triphosphate Amidohydrolase | H2O + Formamidopyrimidine nucleoside triphosphate <=> 2,5-Diaminopyrimidine nucleoside triphosphate + Formate + H+ | cytosol | 3.5.4.16 | ruk:A4V00_00365 or eco:b2153 | -
2,5-Diaminopyrimidine Nucleoside Triphosphate Mutase | 2,5-Diaminopyrimidine nucleoside triphosphate <=> 2,5-Diamino-6-(5'-triphosphoryl-3',4'-trihydroxy-2'-oxopentyl)- amino-4-oxopyrimidine | cytosol | 3.5.4.16 | ruk:A4V00_00365 or eco:b2153 | -
2-Amino-4-Hydroxy-6-(Erythro-1,2,3-Trihydroxypropyl) Dihydropteridine Triphosphate Hydrolase | 2,5-Diamino-6-(5'-triphosphoryl-3',4'-trihydroxy-2'-oxopentyl)- amino-4-oxopyrimidine => H2O + 7,8-Dihydroneopterin 3'-triphosphate | cytosol | 3.5.4.16 | ruk:A4V00_00365 or eco:b2153 | -
2-Amino-4-Hydroxy-6-(Erythro-1,2,3-Trihydroxypropyl) Dihydropteridine Triphosphate Phosphohydrolase (Alkaline Optimum) | 7,8-Dihydroneopterin 3'-triphosphate + 3 H2O => Dihydroneopterin + 3 Phosphate + 2 H+ | cytosol | 3.1.3.1 | bba:Bd3653 or ema:C1192_10745 or llm:llmg_1854 | -
Dihydroneopterin Aldolase | Dihydroneopterin <=> Glycolaldehyde + 6-hydroxymethyl dihydropterin | cytosol | 4.1.2.25 | ema:C1192_20210 or pbf:CFX0092_A3388 | -
2-amino-4-hydroxy-6-hydroxymethyldihydropteridine diphosphokinase | 6-hydroxymethyl dihydropterin + ATP <=> 2-Amino-4-hydroxy-6-hydroxymethyl-7-8-dihydropteridinediphosphate + AMP + 2 H+ | cytosol | 2.7.6.3 | ema:C1192_12230 | -
(2-amino-4-hydroxy-7,8-dihydropteridin-6-yl)methyl-diphosphate:4-aminobenzoate 2-amino-4-hydroxydihydropteridine-6-methenyltransferase | ABEE + 2-Amino-4-hydroxy-6-hydroxymethyl-7-8-dihydropteridinediphosphate => Dihydropteroate + PPi | cytosol | 2.5.1.15 | ema:C1192_13625 | -
2-Amino-4-hydroxy-6-hydroxymethyl-7,8-dihydropteridine:4- | ABEE + 6-hydroxymethyl dihydropterin <=> H2O + Dihydropteroate | cytosol | 2.5.1.15 | ema:C1192_13625 | -
7,8-dihydrofolate synthetase | ATP + L-Glutamate + Dihydropteroate => ADP + Phosphate + H+ + Dihydrofolate | cytosol | 6.3.2.12, 6.3.2.17 | ema:C1192_00290 | -
2-Amino-4-Hydroxy-6-(Erythro-1,2,3-Trihydroxypropyl) Dihydropteridine Triphosphate Lyase | 7,8-Dihydroneopterin 3'-triphosphate <=> 6-Pyruvoyltetrahydropterin + Triphosphate | cytosol | 4.2.3.12 | ect:ECIAI39_2947 | -
7,8-Dihydroneopterin 3'-Triphosphate Acetaldehyde-Lyase (6-Carboxy-5,6,7,8-Tetrahydropterin And Triphosphate-Forming) | H2O + 7,8-Dihydroneopterin 3'-triphosphate <=> 2-amino-4-oxo-3,4,5,6,7,8-hexahydropteridine-6-carboxylate + H+ + Acetaldehyde + Triphosphate | cytosol | 4.1.2.50 | ect:ECIAI39_2947 | -
Dihydroneopterin triphosphate pyrophosphatase | H2O + 7,8-Dihydroneopterin 3'-triphosphate => Dihydroneopterin phosphate + PPi + H+ | cytosol | 3.6.1.-, 3.6.1.67 | ecf:ECH74115_2601 | -
Aminodeoxychorismate Synthase | L-Glutamine + Chorismate <=> ADC + L-Glutamate | cytosol | 2.6.1.85 | hco:LOKO_02855 or ema:C1192_03265 or rha:RHA1_ro06665 or ema:C1192_14660 | -
Aminodeoxychorismate Lyase | ADC => ABEE + Pyruvate + H+ | cytosol | 4.1.3.38 | ecg:E2348C_1188 | -
7-carboxy-7-carbaguanine:ammonia ligase (ADP-forming) | 2-amino-4-oxo-4,7-dihydro-3H-pyrrolo[2,3-d]pyrimidine-5-carboxylate + ATP + NH3 => 7-Cyano-7-deazaguanine + H2O + ADP + Phosphate + H+ | cytosol | 6.3.4.20 | ema:C1192_10410 | -

Subsystem: Folate biosynthesis